Valine, leucine and isoleucine degradation in Paenibacillus durus DSM 1735
Subsystem of EMBL GEMs Paenibacillus durus DSM 1735, a genome-scale metabolic model of Paenibacillus durus DSM 1735. It holds 4 reactions and 4 genes.
The model file names no subsystems; reactions are grouped by the subsystem or pathway that their identifiers have in BiGG, VMH, KEGG or MetaCyc, so a group may be only a fragment of its pathway.

reaction | equation | compartment | EC | gene rule | PMID
3-hydroxyacyl-CoA dehydratase (3-hydroxyisobutyryl-CoA) (mitochondria) | H2O + 2-Methylprop-2-enoyl-CoA -> (S)-3-Hydroxyisobutyryl-CoA | cytosol | 4.2.1.17 | - | -
2-oxoisovalerate dehydrogenase (acylating; 4-methyl-2-oxopentaoate) | 4-Methyl-2-oxopentanoate + CoA + NAD+ -> CO2 + NADH + Isovaleryl-CoA | cytosol | 1.2.1.25 | WP_042207397.1 and WP_042207398.1 and WP_042207399.1 and WP_042207400.1 | -
2-oxoisovalerate dehydrogenase (acylating; 3-methyl-2-oxobutanoate) | 3-Methyl-2-oxobutanoate + CoA + NAD+ -> CO2 + NADH + Isobutyryl-CoA | cytosol | 1.2.1.25 | WP_042207397.1 and WP_042207398.1 and WP_042207399.1 and WP_042207400.1 | -
2-oxoisovalerate dehydrogenase (acylating; 3-methyl-2-oxopentanoate) | (S)-3-Methyl-2-oxopentanoate + CoA + NAD+ -> CO2 + NADH + 2-Methylbutanoyl-CoA | cytosol | 1.2.1.25 | WP_042207397.1 and WP_042207398.1 and WP_042207399.1 and WP_042207400.1 | -